Pyruvate oxidation in Cnuibacter physcomitrellae XAT

Genome GCF_002096055.1 (Actinomycetota); 5 of 10 orthologous groups present.

- AcoB, Pyruvate/2-oxoglutarate/acetoin dehydrogenase complex, dehydrogenase (E1) component, beta subunit (COG0022; EC 1.2.4.1): B5808_RS11410 (WP_085019898.1, 724 aa), B5808_RS16925 (WP_085020856.1, 731 aa), B5808_RS18865 (WP_085021636.1, 319 aa)
- AceF, Pyruvate/2-oxoglutarate dehydrogenase complex, dihydrolipoamide acyltransferase (E2) component (COG0508; EC 2.3.1.12): B5808_RS09750 (WP_085019612.1, 489 aa), B5808_RS10605 (WP_085019762.1, 1261 aa), B5808_RS11405 (WP_085019897.1, 498 aa), B5808_RS16930 (WP_085020857.1, 463 aa), B5808_RS18860 (WP_085021194.1, 429 aa)
- AcoA, TPP-dependent pyruvate or acetoin dehydrogenase subunit alpha (COG1071; EC 1.2.4.1): B5808_RS08355 (WP_229756199.1, 371 aa), B5808_RS11410 (WP_085019898.1, 724 aa), B5808_RS16925 (WP_085020856.1, 731 aa), B5808_RS18870 (WP_085021195.1, 374 aa)
- AceE, Pyruvate dehydrogenase complex, dehydrogenase (E1) component (COG2609; EC 1.2.4.1): B5808_RS09955 (WP_085019650.1, 908 aa)
- PDC1, TPP-dependent 2-oxoacid decarboxylase, includes indolepyruvate decarboxylase (COG3961; EC 4.1.1.1): B5808_RS11790 (WP_085019968.1, 573 aa)
Not found in this genome: PorA (COG0674), PorB (COG1013), PorG (COG1014), PorD (COG1144), PflD (COG1882)
